Arabinogalactan biosynthesis - Mycobacterium - Pseudonocardia sp. EC080619-01
KEGG pathway pecq00572
Organism: Pseudonocardia sp. EC080619-01 (Prokaryotes > Bacteria > Actinomycetota > Pseudonocardia)
Projected from a reference pathway through KEGG orthologs, so not all of it need apply to this organism.
Class: Metabolism > Glycan biosynthesis and metabolism

Just like lipoarabinomannan (map00571), arabinogalactan (AG) is a major heteropolysaccharide found on the mycobacterium cell wall. AG consists of a linear galactan chain of galactofuranosyl (Galf) residues covalently connected to peptidoglycan (PG), with branches of three similar arabinan chains comprising arabinofuranosyl (Araf) residues. The non-reducing ends of arabinans are often covalently attached to the long fatty acids of mycolic acids. Thus, the covalently linked network of PG and mycolylated AG, termed the mycolyl-arabinogalactan-peptidoglycan (mAGP) complex, forms an exceptionally robust cell wall and provides a permeability barrier to antibiotics.

Galactofuranan biosynthesis, decaprenyl phosphate + UDP-GlcNAc (+ dTDP-Rha/UDP-Galf) => GL-5 (module M00888, partly present):
(1) Decaprenol phosphate + UDP-N-acetyl-D-glucosamine => GlcNAc-pyrophosphoryldecaprenol. Reaction R12075. No gene is listed for this step.
(2) GlcNAc-pyrophosphoryldecaprenol + dTDP-L-rhamnose => Rhamnosyl-N-acetyl-glucosaminyl-decaprenyl diphosphate. dTDP-L-rhamnose + GlcNAc-pyrophosphoryldecaprenol <=> dTDP + Rhamnosyl-N-acetyl-glucosaminyl-decaprenyl diphosphate (R12077, EC 2.4.1.289). Catalysed by N-acetylglucosaminyl-diphospho-decaprenol L-rhamnosyltransferase: AD017_18120.
(3) Rhamnosyl-N-acetyl-glucosaminyl-decaprenyl diphosphate + UDP-alpha-D-galactofuranose => Glycolipid 3. UDP-alpha-D-galactofuranose + Rhamnosyl-N-acetyl-glucosaminyl-decaprenyl diphosphate <=> UDP + Glycolipid 3 (R12078, EC 2.4.1.287). Catalysed by rhamnopyranosyl-N-acetylglucosaminyl-diphospho-decaprenol beta-1,3/1,4-galactofuranosyltransferase: AD017_12555.
(4) Glycolipid 3 => Glycolipid 4. UDP-alpha-D-galactofuranose + Glycolipid 3 <=> UDP + Glycolipid 4 (R12079, EC 2.4.1.287). Catalysed by rhamnopyranosyl-N-acetylglucosaminyl-diphospho-decaprenol beta-1,3/1,4-galactofuranosyltransferase: AD017_12555.
(5) Glycolipid 4 => Glycolipid 5. UDP-alpha-D-galactofuranose + Glycolipid 4 <=> UDP + Glycolipid 5 (R12080, EC 2.4.1.288). Catalysed by galactofuranosylgalactofuranosylrhamnosyl-N-acetylglucosaminyl-diphospho-decaprenol beta-1,5/1,6-galactofuranosyltransferase: AD017_12630, AD017_12645.

Other genes on the map:
* AD017_12680: hypothetical protein [K13686; EC 2.4.2.46]
